CRISPR-Cas system in Jiella pelagia HL-NP1

Genome GCF_026898155.1 (Alphaproteobacteria); 4 of 46 orthologous groups present.

- Cas2, CRISPR/Cas system-associated endoribonuclease Cas2 (COG1343): OH818_RS01740 (WP_268881519.1, 96 aa)
- Cas4, CRISPR/Cas system-associated exonuclease Cas4, RecB family (COG1468): OH818_RS01745 (WP_268881520.1, 438 aa)
- Cas1, CRISPR-Cas system-associated integrase Cas1 (COG1518): OH818_RS01745 (WP_268881520.1, 438 aa)
- Csa3, CRISPR-associated protein Csa3, CARF domain (COG3415): OH818_RS06650 (WP_268882296.1, 353 aa), OH818_RS06670 (WP_268883642.1, 119 aa), OH818_RS07445 (WP_268882419.1, 315 aa), OH818_RS08620 (WP_268882616.1, 315 aa), OH818_RS22135 (WP_268880541.1, 315 aa), OH818_RS27860 (WP_176222940.1, 353 aa)
Not found in this genome: Cas3 (COG1203), Csm5 (COG1332), Cmr4 (COG1336), Csm3 (COG1337), Cas10 (COG1353), Cmr1 (COG1367), Csm2 (COG1421), Csx1 (COG1517), Csm4 (COG1567), Cas6 (COG1583), Cmr6 (COG1604), Cas5 (COG1688), Cmr3 (COG1769), Cas7 (COG1857), Cas3 (COG2254), Cmr5 (COG3337), Cas9 (COG3513), Cas7 (COG3649), Csm6 (COG4006), Cas4 (COG4343), Cas6a (COG5551), Cas10d (COG5930), Cas12a (COG5931), Cas3f (COG5932), Cas5f (COG5933), Cas6e (COG5934), Cas6f (COG5935), Cas7f (COG5936), Cas8a4 (COG5937), Cas8b1 (COG5938), Cas8b2 (COG5939), Cas8b3 (COG5940), Cas8c (COG5941), Cas8e (COG5942), Cas8f (COG5943), Cas8g1 (COG5944), Csb1gr7 (COG5945), Csb5gr5 (COG5946), Csc1gr5 (COG5947), Csc2gr7 (COG5948), Cse2gr11 (COG5949), Csx10gr5 (COG5950)
